Pathway: Teichoic acid biosynthesis - Companilactobacillus futsaii
KEGG pathway lft00552
Organism: Companilactobacillus futsaii (Prokaryotes > Bacteria > Bacilli > Companilactobacillus)
Projected from a reference pathway through KEGG orthologs, so not all of it need apply to this organism.
Class: Metabolism > Glycan biosynthesis and metabolism

Reactions
  di-trans,poly-cis-Undecaprenyl diphosphate => di-trans,poly-cis-Undecaprenyl phosphate. di-trans,poly-cis-Undecaprenyl diphosphate + H2O <=> di-trans,poly-cis-Undecaprenyl phosphate + Orthophosphate (R05627, EC 3.6.1.27). Catalysed by undecaprenyl-diphosphatase: FG051_03540.
  D-Alanine + (DAG)1 (Glc)2 (GlcNAc)1 (Gro)2 (*)1 (P)2 => (Ala)1 (DAG)1 (Glc)2 (GlcNAc)1 (Gro)2 (*)1 (P)2. ATP + D-Alanine + G13185 <=> AMP + Diphosphate + G13186 (R12812, EC 6.1.1.13). Catalysed by D-alanine--poly(phosphoribitol) ligase subunit 1: dltA (FG051_10710); membrane protein involved in D-alanine export: dltB (FG051_10705); D-alanine transfer protein: dltD (FG051_10695); D-alanine--poly(phosphoribitol) ligase subunit 2: dltC (FG051_10700).
  D-Alanine + (DAG)1 (Gal)2 (Glc)1 (Gro)2 (*)1 (P)2 => (Ala)1 (DAG)1 (Gal)2 (Glc)1 (Gro)2 (*)1 (P)2. ATP + D-Alanine + G13192 <=> AMP + Diphosphate + G13193 (R12904, EC 6.1.1.13). Catalysed by D-alanine--poly(phosphoribitol) ligase subunit 1: dltA; membrane protein involved in D-alanine export: dltB; D-alanine transfer protein: dltD; D-alanine--poly(phosphoribitol) ligase subunit 2: dltC.
  UDP-N-acetyl-D-glucosamine + di-trans,poly-cis-Undecaprenyl phosphate => N-Acetyl-alpha-D-glucosaminyl-diphospho-ditrans,octacis-undecaprenol. UDP-N-acetyl-D-glucosamine + di-trans,poly-cis-Undecaprenyl phosphate <=> N-Acetyl-alpha-D-glucosaminyl-diphospho-ditrans,octacis-undecaprenol + UMP (R12859, EC 2.7.8.33). Catalysed by UDP-GlcNAc:undecaprenyl-phosphate/decaprenyl-phosphate GlcNAc-1-phosphate transferase: FG051_03610.
  N-Acetyl-alpha-D-glucosaminyl-diphospho-ditrans,octacis-undecaprenol + UDP-N-acetyl-D-mannosamine => N-Acetyl-beta-D-mannosaminyl-(1->4)-N-acetyl-alpha-D-glucosaminyl-diphospho-ditrans,octacis-undecaprenol. UDP-N-acetyl-D-mannosamine + N-Acetyl-alpha-D-glucosaminyl-diphospho-ditrans,octacis-undecaprenol <=> N-Acetyl-beta-D-mannosaminyl-(1->4)-N-acetyl-alpha-D-glucosaminyl-diphospho-ditrans,octacis-undecaprenol + UDP (R06129, EC 2.4.1.187). Catalysed by N-acetylglucosaminyldiphosphoundecaprenol N-acetyl-beta-D-mannosaminyltransferase: FG051_02630.
  D-Alanine + alpha-Glycosylated WTA => (Ala)1 (Glc)1 (GlcNAc)1 (Gro)2 (ManNAc)1 (*)1 (P)2 (PP-Und)1. ATP + D-Alanine + alpha-Glycosylated WTA <=> AMP + Diphosphate + G13180 (R12863, EC 6.1.1.13). Catalysed by D-alanine--poly(phosphoribitol) ligase subunit 1: dltA; membrane protein involved in D-alanine export: dltB; D-alanine transfer protein: dltD; D-alanine--poly(phosphoribitol) ligase subunit 2: dltC.
  D-Alanine + beta-Glycosylated WTA => (Ala)1 (Glc)1 (GlcNAc)1 (Gro)1 (ManNAc)1 (Rib-ol)2 (*)1 (P)3 (PP-Und)1. ATP + D-Alanine + beta-Glycosylated WTA <=> AMP + Diphosphate + G13171 (R12867, EC 6.1.1.13). Catalysed by D-alanine--poly(phosphoribitol) ligase subunit 1: dltA; membrane protein involved in D-alanine export: dltB; D-alanine transfer protein: dltD; D-alanine--poly(phosphoribitol) ligase subunit 2: dltC.
  D-Alanine + alpha-O-GlcNAcylated WTA => (Ala)1 (GlcNAc)2 (Gro)2 (ManNAc)1 (Rib-ol)1 (*)1 (P)3 (PP-Und)1. ATP + D-Alanine + alpha-O-GlcNAcylated WTA <=> AMP + Diphosphate + G13175 (R12871, EC 6.1.1.13). Catalysed by D-alanine--poly(phosphoribitol) ligase subunit 1: dltA; membrane protein involved in D-alanine export: dltB; D-alanine transfer protein: dltD; D-alanine--poly(phosphoribitol) ligase subunit 2: dltC.
  D-Alanine + beta-O-GlcNAcylated WTA => (Ala)1 (GlcNAc)2 (Gro)2 (ManNAc)1 (Rib-ol)1 (*)1 (P)3 (PP-Und)1. ATP + D-Alanine + beta-O-GlcNAcylated WTA <=> AMP + Diphosphate + G13177 (R12873, EC 6.1.1.13). Catalysed by D-alanine--poly(phosphoribitol) ligase subunit 1: dltA; membrane protein involved in D-alanine export: dltB; D-alanine transfer protein: dltD; D-alanine--poly(phosphoribitol) ligase subunit 2: dltC.
  D-Alanine + (GlcNAc)2 (Gro)2 (ManNAc)1 (Rib-ol)1 (*)1 (P)3 (PP-Und)1 => (Ala)1 (GlcNAc)2 (Gro)2 (ManNAc)1 (Rib-ol)1 (*)1 (P)3 (PP-Und)1. ATP + D-Alanine + G13178 <=> AMP + Diphosphate + G13179 (R12875, EC 6.1.1.13). Catalysed by D-alanine--poly(phosphoribitol) ligase subunit 1: dltA; membrane protein involved in D-alanine export: dltB; D-alanine transfer protein: dltD; D-alanine--poly(phosphoribitol) ligase subunit 2: dltC.
  Phosphatidylglycerol + Glc2-DAG => GroP-Glc2DAG. Phosphatidylglycerol + Glc2-DAG <=> 1,2-Diacyl-sn-glycerol + GroP-Glc2DAG (R12900, EC 2.7.8.20). Catalysed by lipoteichoic acid synthase: FG051_03945, FG051_08525, FG051_08530.
  Phosphatidylglycerol + GroP-Glc2DAG => Polyglycerolphosphate lipoteichoic acid. n Phosphatidylglycerol + GroP-Glc2DAG <=> n 1,2-Diacyl-sn-glycerol + Polyglycerolphosphate lipoteichoic acid (R12901). Catalysed by lipoteichoic acid synthase: FG051_03945, FG051_08525, FG051_08530.
  UDP-D-galactose + alpha-Glc-DAG => GalGlc-DAG. UDP-D-galactose + alpha-Glc-DAG <=> UDP + GalGlc-DAG (R12903, EC 2.4.1.-). Catalysed by 1,2-diacylglycerol-3-alpha-glucose alpha-1,2-galactosyltransferase: FG051_03935.
  Phosphatidylglycerol + GroP-Gal-Glc-DAG => Polyglycerolphosphate lipoteichoic acid. n Phosphatidylglycerol + GroP-Gal-Glc-DAG <=> n 1,2-Diacyl-sn-glycerol + Polyglycerolphosphate lipoteichoic acid (R12813). Catalysed by lipoteichoic acid synthase: FG051_03945, FG051_08525, FG051_08530.

Other genes on the map
  FG051_00120: LytR family transcriptional regulator [K01005; EC 2.7.8.-]
  FG051_01320: LytR family transcriptional regulator [K01005; EC 2.7.8.-]
